EMBL GEMs Micromonospora rhizosphaerae DSM 45431: Vitamins and Cofactor Biosynthesis
Organism: Micromonospora rhizosphaerae DSM 45431
10 reactions and 10 genes.
The model file names no subsystems; reactions are grouped by the subsystem or pathway that their identifiers have in BiGG, VMH, KEGG or MetaCyc, so a group may be only a fragment of its pathway.

reaction | equation | compartment | EC | gene rule | PMID
ACPS: Acyl Carrier Protein Synthase | CoA + H2O → 2 H+ + Pantetheine 4'-phosphate + Adenosine 3',5'-bisphosphate | cytosol | 3.6.1.- | WP_091336343.1 | -
FUTS: Futalosine synthase | Chorismate + H+ + IMP + Phosphoenolpyruvate → CO2 + 2 Phosphate + Pyruvate + Futalosine | cytosol | - | WP_091337380.1 | -
FUTH: Futalosine hydrolase | H2O + Futalosine → Hypoxanthine + De-hypoxanthine futalosine | cytosol | 3.2.2.26 | WP_091337660.1 | -
DHXFUTC: Dehypoxanthinylfutalosine cyclase | 2 S-Adenosyl-L-methionine + 2 Flavodoxin reduced + De-hypoxanthine futalosine → 2 5'-Deoxyadenosine + 2 Flavodoxin semi oxidized + 2 L-Methionine + Cyclic de-hypoxanthine futalosine | cytosol | - | WP_091337357.1 or WP_091337394.1 | -
DHNAS: 1,4-dihydroxy-6-naphthoate synthase | Cyclic de-hypoxanthine futalosine → 1,4-Dihydroxy-2-naphthoate + D-Glyceraldehyde | cytosol | - | WP_091337659.1 | -
HMPK2: Hydroxymethylpyrimidine kinase (CTP) | 4-Amino-5-hydroxymethyl-2-methylpyrimidine + CTP → 4-Amino-2-methyl-5-phosphomethylpyrimidine + CDP + H+ | cytosol | - | WP_091335592.1 | -
HMPK3: Hydroxymethylpyrimidine kinase (UTP) | 4-Amino-5-hydroxymethyl-2-methylpyrimidine + UTP → 4-Amino-2-methyl-5-phosphomethylpyrimidine + H+ + UDP | cytosol | - | WP_091335592.1 | -
HMPK4: Hydroxymethylpyrimidine kinase (GTP) | 4-Amino-5-hydroxymethyl-2-methylpyrimidine + GTP → 4-Amino-2-methyl-5-phosphomethylpyrimidine + GDP + H+ | cytosol | - | WP_091335592.1 | -
MECDPDH4: 2C-methyl-D-erythritol 2,4 cyclodiphosphate dehydratase | 2-C-methyl-D-erythritol 2,4-cyclodiphosphate + H+ + Ferredoxin (reduced form 4:2) → 1-hydroxy-2-methyl-2-(E)-butenyl 4-diphosphate + H2O + Ferredoxin (oxidized form 4:2) | cytosol | - | WP_091340107.1 | -
PPNCL: Phosphopantothenate-cysteine ligase | D-4'-Phosphopantothenate + CTP + L-Cysteine → N-((R)-4-Phosphopantothenoyl)-L-cysteine + CDP + H+ + Phosphate | cytosol | 6.3.2.5 | WP_091341626.1 or WP_091342867.1 | -